Organism: Chenopodium quinoa
Source: MapMan bin assignment (PLAZA 5.0)

Genes assigned to this bin (2):
- AUR62010312
- AUR62039075

MapMan bin: Cell wall organisation > lignin > monolignol biosynthesis > cinnamyl-alcohol dehydrogenase
Identifier: 21.6.1.8
Parent bin: Cell wall organisation > lignin > monolignol biosynthesis
